DTDP-L-rhamnose biosynthesis in Spirosoma linguale DSM 74

Class: Carbohydrate biosynthesis. Proteins placed by automatic annotation (unreviewed entries).

Member: dTDP-4-dehydrorhamnose 3,5-epimerase (EC 5.1.3.13). Genes: Slin_0434 (D2QEE3)
  dTDP-4-dehydro-6-deoxy-alpha-D-glucose = dTDP-4-dehydro-beta-L-rhamnose [RHEA:16969]
Member: dTDP-4-dehydrorhamnose reductase (EC 1.1.1.133). Genes: Slin_4815 (D2QQL2)
  dTDP-beta-L-rhamnose + NADP(+) = dTDP-4-dehydro-beta-L-rhamnose + NADPH + H(+) [RHEA:21796]
